# Biosynthesis of various alkaloids - Candidatus Andeanibacterium colombiense
KEGG pathway acob00996
Organism: Candidatus Andeanibacterium colombiense (Prokaryotes > Bacteria > Alphaproteobacteria > Andeanibacterium)
The steps and any description are KEGG's general ones. This genome's genes are matched to them by orthology.
Class: Metabolism > Biosynthesis of other secondary metabolites

[Reactions]
- Feruloyl-CoA => 4-Hydroxy-3-methoxyphenyl-beta-hydroxypropanoyl-CoA. Feruloyl-CoA + H2O <=> 4-Hydroxy-3-methoxyphenyl-beta-hydroxypropanoyl-CoA (R05772, EC 4.1.2.61). Catalysed by feruloyl-CoA hydratase/lyase: P0Y56_05440.
- 4-Hydroxy-3-methoxyphenyl-beta-hydroxypropanoyl-CoA <=> 4-Hydroxy-3-methoxy-benzaldehyde + Acetyl-CoA (R05773, EC 4.1.2.61). Catalysed by feruloyl-CoA hydratase/lyase: P0Y56_05440.
